spermine and spermidine degradation III

Organism: Panicum hallii
Source: PhalliiCyc enzyme list, placed on PMN pathways by enzyme name (computationally predicted pathway/genome database)

Reaction steps:
1. spermine + dioxygen + H2O => spermidine + 3-aminopropanal + hydrogen peroxide (EC 1.5.3.17, 1.5.3.16; RXN-9015)
   enzyme: spermine oxidase, encoded by Pahal.7G333200, Pahal.5G185700, Pahal.7G251800, Pahal.1G401800, Pahal.7G296200, Pahal.7G333300, Pahal.9G405300, Pahal.6G030500, Pahal.9G569900, Pahal.9G570200
2. spermidine + dioxygen + H2O => putrescine + 3-aminopropanal + hydrogen peroxide (EC 1.5.3.17; RXN-12089)
   enzyme: spermidine oxidase, encoded by Pahal.7G333200, Pahal.5G185700, Pahal.7G251800, Pahal.1G401800, Pahal.7G296200, Pahal.7G333300, Pahal.9G405300, Pahal.6G030500, Pahal.9G569900, Pahal.9G570200

Genes (10): Pahal.7G333200, Pahal.5G185700, Pahal.7G251800, Pahal.1G401800, Pahal.7G296200, Pahal.7G333300, Pahal.9G405300, Pahal.6G030500, Pahal.9G569900, Pahal.9G570200

Identifier: PWY-6441
Synonyms: polyamine degradation III
Pathway class: Spermine and Spermidine Degradation
Evidence in the reference record: computational

Summary (from the reference record of this pathway):
General Background Polyamines are widespread in both prokaryotes and eukaryotes, with spermine, spermidine, and putrescine being the most abundant ones. Polyamines play important roles in cell growth and differentiation, in responses to abiotic stress such as potassium deficiency, osmotic shock, drought and salt stress, and in plant-pathogen interactions. In plants, polyamines can be degraded via two routes, the so-called terminal catabolic pathway and the back-conversion pathway. In both cases, H2O2 was produced as a by-product. In the terminal catabolic pathway, plant apoplastic polyamine oxidases (PAOs) oxidize spermine and spermidine to 1,3-diaminopropane, H2O2 and the corresponding aminoaldehydes. These compounds cannot be converted directly to other polyamines. Therefore, this route is referred to as the terminal catabolic pathway [PMID 16406305]. In the back-conversion pathway, polyamines are interconverted. The peroxisome-localized PAOs oxidize spermine to spermidine, and consequently oxidize spermidine to putrescine [PMID 18583528]. Putrescine can be further degraded by putrescine oxidase (see putrescine degradation IV). About This Pathway In the back-conversion pathway, unlike in mammals where acetyl-derivatives of spermine and spemidine are the best substrates of PAOs, the plant PAOs characterized so far act much better on spermine and/or spermidine than their acetyl-derivatives [PMID 18583528, 18703589, 16778015].
